Organism: Mycoavidus cysteinexigens. Proteins placed by automatic annotation (unreviewed entries).

Other members. Genes: lspA (MCB1EB_2030, A0A2Z6EXM4)

Pathway: lipoprotein biosynthesis (signal peptide cleavage) (protein modification) in Mycoavidus cysteinexigens.
